Organism: Halodesulfovibrio spirochaetisodalis. Proteins placed by automatic annotation (unreviewed entries).

Sub-pathway: lipid IV(A) from (3R)-3-hydroxytetradecanoyl-[acyl-carrier-protein] and UDP-N-acetyl-alpha-D-glucosamine
Step 1 of 6: acyl-[acyl-carrier-protein]--UDP-N-acetylglucosamine O-acyltransferase (EC 2.3.1.129). Genes: lpxA (SP90_06965, A0A1B7XET2)
  a (3R)-hydroxyacyl-[ACP] + UDP-N-acetyl-alpha-D-glucosamine = a UDP-3-O-[(3R)-3-hydroxyacyl]-N-acetyl-alpha-D-glucosamine + holo-[ACP] [RHEA:67812]
Step 2 of 6: UDP-3-O-acyl-N-acetylglucosamine deacetylase (EC 3.5.1.108). Genes: lpxC (SP90_12015, A0A1B7XAW8)
  a UDP-3-O-[(3R)-3-hydroxyacyl]-N-acetyl-alpha-D-glucosamine + H2O = a UDP-3-O-[(3R)-3-hydroxyacyl]-alpha-D-glucosamine + acetate [RHEA:67816]

Pathway: lipid IV(A) biosynthesis (glycolipid biosynthesis) in Halodesulfovibrio spirochaetisodalis.
